Organism: Nocardia coubleae. Proteins placed by automatic annotation (unreviewed entries).

Sub-pathway: L-serine from 3-phospho-D-glycerate
Step 1 of 3: phosphoglycerate dehydrogenase (EC 1.1.1.95); 2-oxoglutarate reductase (EC 1.1.1.399). Genes: HGA10_29415 (A0A846WFN7)
  (2R)-3-phosphoglycerate + NAD(+) = 3-phosphooxypyruvate + NADH + H(+) [RHEA:12641]
  (R)-2-hydroxyglutarate + NAD(+) = 2-oxoglutarate + NADH + H(+) [RHEA:49612]
Step 2 of 3: phosphoserine transaminase (EC 2.6.1.52). Genes: serC (HGA10_16375, A0A846W8Y1)
  O-phospho-L-serine + 2-oxoglutarate = 3-phosphooxypyruvate + L-glutamate [RHEA:14329]
  4-(phosphooxy)-L-threonine + 2-oxoglutarate = (R)-3-hydroxy-2-oxo-4-phosphooxybutanoate + L-glutamate [RHEA:16573]
Step 3 of 3: phosphoserine phosphatase (EC 3.1.3.3). Genes: serB (HGA10_12140, A0A846W492)
  O-phospho-L-serine + H2O = L-serine + phosphate [RHEA:21208]
  O-phospho-D-serine + H2O = D-serine + phosphate [RHEA:24873]

Pathway: L-serine biosynthesis (amino-acid biosynthesis) in Nocardia coubleae.
